Clusters of the STRING functional association network
Organism: Oryza meridionalis

Glycosyl transferase, family 20, and Digestion of dietary carbohydrate: A0A0E0CSE2, A0A0E0DTX6, A0A0E0EM39, A0A0E0ERJ4, A0A0E0F012
Mixed, incl. Oxidative demethylation, and Phosphoglycolate phosphatase-like, domain 2: A0A0E0D4Q7, A0A0E0DAQ5, A0A0E0DVN5, A0A0E0E0E1, A0A0E0E0P7, A0A0E0EBR8
Calmodulin-binding, and mannose-6-phosphate isomerase activity: MLO-3, A0A0E0CPQ5, MLO-5, MLO-7, A0A0E0F3R7, A0A0E0F3S1
Nucleotide-sugar metabolic process, and Galactose metabolic process: A0A0E0C098, A0A0E0C0B8, A0A0E0C121, A0A0E0CA99, A0A0E0CDG8, A0A0E0CDX5, A0A0E0CEB3, A0A0E0CKG3, A0A0E0CPS3, A0A0E0CX03, A0A0E0CXY7, A0A0E0CYG0, A0A0E0CYJ7, A0A0E0CYS2, A0A0E0CYS3, A0A0E0CYW0, A0A0E0D2B8, A0A0E0D3M9, A0A0E0D6D4, A0A0E0D715, A0A0E0D949, A0A0E0DCD3, A0A0E0DIA1, A0A0E0DIF9, A0A0E0DQH9, A0A0E0DR02, A0A0E0DV96, A0A0E0E2X6, A0A0E0E4J3, A0A0E0E4J4, A0A0E0E607, A0A0E0E7Z4, A0A0E0EAQ8, A0A0E0EG35, A0A0E0EHG3, A0A0E0EJ56, A0A0E0EL04, A0A0E0EQS1, A0A0E0ERH7, A0A0E0EU18, A0A0E0EXX1, A0A0E0F767, A0A0E0FD27
Nucleotide-sugar metabolic process, and Galactose metabolic process: A0A0E0C098, A0A0E0C0B8, A0A0E0CA99, A0A0E0CDX5, A0A0E0CEB3, A0A0E0CKG3, A0A0E0CPS3, A0A0E0CX03, A0A0E0CXY7, A0A0E0CYG0, A0A0E0CYJ7, A0A0E0CYS3, A0A0E0D2B8, A0A0E0D3M9, A0A0E0D6D4, A0A0E0D715, A0A0E0D949, A0A0E0DCD3, A0A0E0DIA1, A0A0E0DR02, A0A0E0DV96, A0A0E0E2X6, A0A0E0E607, A0A0E0E7Z4, A0A0E0EAQ8, A0A0E0EJ56, A0A0E0EL04, A0A0E0EQS1, A0A0E0ERH7, A0A0E0EU18, A0A0E0EXX1, A0A0E0F767
Nucleotide-sugar metabolic process, and UDP-glucose 4-epimerase: A0A0E0C098, A0A0E0CA99, A0A0E0CDX5, A0A0E0CKG3, A0A0E0CPS3, A0A0E0CX03, A0A0E0CXY7, A0A0E0CYJ7, A0A0E0CYS3, A0A0E0D2B8, A0A0E0D3M9, A0A0E0D715, A0A0E0DCD3, A0A0E0E2X6, A0A0E0E7Z4, A0A0E0EL04, A0A0E0EQS1, A0A0E0EU18, A0A0E0EXX1, A0A0E0F767
Mixed, incl. UDP-glucuronate metabolic process, and UDP-glucose 4-epimerase: A0A0E0C098, A0A0E0CDX5, A0A0E0CKG3, A0A0E0CPS3, A0A0E0CYS3, A0A0E0D2B8, A0A0E0D3M9, A0A0E0D715, A0A0E0DCD3, A0A0E0E7Z4, A0A0E0EL04, A0A0E0EQS1, A0A0E0EU18
Mixed, incl. UDP-glucuronate metabolic process, and UDP-glucose 4-epimerase: A0A0E0CDX5, A0A0E0CKG3, A0A0E0CYS3, A0A0E0D715, A0A0E0E7Z4, A0A0E0EL04, A0A0E0EU18
Mixed, incl. GDP-mannose 3,5-epimerase, and Mannoprotein metabolic process: A0A0E0CA99, A0A0E0CX03, A0A0E0CXY7, A0A0E0CYJ7, A0A0E0E2X6, A0A0E0EXX1, A0A0E0F767
Mixed, incl. UDPGP family, and Polysome binding: A0A0E0C0B8, A0A0E0CEB3, A0A0E0D6D4, A0A0E0DIA1, A0A0E0E607, A0A0E0EAQ8, A0A0E0ERH7
Capsule organization, and UDP-D-xylose metabolic process: A0A0E0CDG8, A0A0E0CYS2, A0A0E0DIF9, A0A0E0EHG3, A0A0E0FD27
Mixed, incl. Protein phosphatase 2C family, and Integral component of endosome membrane: A0A0E0C9K4, A0A0E0CI58, A0A0E0CN43, A0A0E0CNS0, A0A0E0CUW5, A0A0E0D1Q5, A0A0E0D2L3, A0A0E0D2Z4, A0A0E0D3T6, A0A0E0DFJ5, A0A0E0DFL8, A0A0E0DMH3, A0A0E0DMY8, A0A0E0DNH1, A0A0E0DQW2, A0A0E0DYT5, A0A0E0DYT8, A0A0E0E4K9, A0A0E0ECG1, A0A0E0EEA3, A0A0E0EGG3, A0A0E0EHC2, A0A0E0EL11, A0A0E0EN32, A0A0E0F0K0, A0A0E0F318, A0A0E0F6P9, A0A0E0F7A7, A0A0E0F7R5, A0A0E0FAL3, A0A0E0FDX3
Mixed, incl. Sucrose biosynthetic process, and UDP-glucuronate 4-epimerase activity: A0A0E0C237, A0A0E0CFG5, A0A0E0CGU0, A0A0E0CHL5, A0A0E0CSF1, A0A0E0CTJ4, A0A0E0CY24, A0A0E0D095, A0A0E0D1U6, A0A0E0D257, A0A0E0DIW1, A0A0E0DLW6, A0A0E0DY40, A0A0E0E493, A0A0E0E6A4, A0A0E0E6L4, A0A0E0E8N7, A0A0E0ECK0, A0A0E0EED3, A0A0E0EK35, A0A0E0EU55, A0A0E0EWZ0, A0A0E0F3Z7, A0A0E0F3Z8, A0A0E0F6P1
Sucrose synthase, and Sucrose-phosphatase, C-terminal: A0A0E0C237, A0A0E0CFG5, A0A0E0CGU0, A0A0E0CHL5, A0A0E0CTJ4, A0A0E0D095, A0A0E0D1U6, A0A0E0DLW6, A0A0E0E493, A0A0E0EED3, A0A0E0EK35
Sucrose phosphatase-like domain, and Sucrose synthase, plant/cyanobacteria: A0A0E0CFG5, A0A0E0D095, A0A0E0D1U6, A0A0E0DLW6, A0A0E0E493, A0A0E0EK35
Mixed, incl. Peptidyl-threonine dephosphorylation, and Legume lectin, alpha chain, conserved site: A0A0E0C9K4, A0A0E0CI58, A0A0E0CNS0, A0A0E0CUW5, A0A0E0D1Q5, A0A0E0D2L3, A0A0E0D2Z4, A0A0E0D3T6, A0A0E0DQW2, A0A0E0DYT5, A0A0E0E4K9, A0A0E0ECG1, A0A0E0EEA3, A0A0E0EGG3, A0A0E0EHC2, A0A0E0EL11, A0A0E0EN32, A0A0E0F0K0, A0A0E0F318, A0A0E0F7R5, A0A0E0FAL3, A0A0E0FDX3
Mixed, incl. Peptidyl-threonine dephosphorylation, and Legume lectin, alpha chain, conserved site: A0A0E0C9K4, A0A0E0CI58, A0A0E0CNS0, A0A0E0CUW5, A0A0E0D1Q5, A0A0E0D3T6, A0A0E0DYT5, A0A0E0E4K9, A0A0E0ECG1, A0A0E0EEA3, A0A0E0EGG3, A0A0E0EHC2, A0A0E0F0K0, A0A0E0F318, A0A0E0F7R5, A0A0E0FAL3, A0A0E0FDX3
Mixed, incl. Peptidyl-threonine dephosphorylation, and EF-hand domain: A0A0E0C9K4, A0A0E0CUW5, A0A0E0D1Q5, A0A0E0D3T6, A0A0E0DYT5, A0A0E0E4K9, A0A0E0EGG3, A0A0E0F0K0, A0A0E0F318, A0A0E0F7R5, A0A0E0FDX3
UDP-glucuronate 4-epimerase activity, and Sucrose-phosphate synthase activity: A0A0E0CSF1, A0A0E0CY24, A0A0E0E6A4, A0A0E0EU55, A0A0E0F3Z7, A0A0E0F3Z8
Mixed, incl. EF-hand domain, and Peptidyl-threonine dephosphorylation: A0A0E0CUW5, A0A0E0D1Q5, A0A0E0D3T6, A0A0E0DYT5, A0A0E0F318, A0A0E0F7R5
Glycogen breakdown (glycogenolysis), and GDP-mannose 4,6 dehydratase: A0A0E0C566, A0A0E0CEL3, A0A0E0CLY3, A0A0E0CNM3, A0A0E0DIR4, A0A0E0F0Z2
tRNA threonylcarbamoyladenosine modification, and Calmodulin-binding: GCP2, A0A0E0E0W3, A0A0E0E384, MLO-9, GCP1
Galactose metabolism, and N-glycan processing: A0A0E0BWI1, A0A0E0BXQ9, A0A0E0C0H0, A0A0E0C0P5, A0A0E0CAI1, A0A0E0CBG1, A0A0E0CDE0, A0A0E0CI12, A0A0E0CLJ1, A0A0E0CLQ8, A0A0E0CMC8, A0A0E0CPF7, A0A0E0CX97, A0A0E0CXI0, A0A0E0D1E6, A0A0E0D759, A0A0E0DDW7, A0A0E0DF14, A0A0E0DF15, A0A0E0DGP0, A0A0E0DH13, A0A0E0DJQ5, A0A0E0DN95, A0A0E0DU89, A0A0E0DXS4, A0A0E0DZY1, A0A0E0DZY7, A0A0E0E331, A0A0E0E909, A0A0E0E914, A0A0E0EAG8, A0A0E0EAS2, A0A0E0ED83, A0A0E0EDA6, A0A0E0EDH6, A0A0E0EDJ5, A0A0E0EDR6, A0A0E0EFT0, A0A0E0EGE1, A0A0E0EHT6, A0A0E0EKN4, A0A0E0EMR4, A0A0E0EPC3, A0A0E0ESV9, A0A0E0ETY2, A0A0E0EVY9, A0A0E0EXJ3, A0A0E0EZB0, A0A0E0EZB3, A0A0E0EZB4, A0A0E0FD23
Galactose metabolism, and Gfo/Idh/MocA-like oxidoreductase, N-terminal: A0A0E0BXQ9, A0A0E0CBG1, A0A0E0CDE0, A0A0E0CI12, A0A0E0CLJ1, A0A0E0CMC8, A0A0E0CXI0, A0A0E0D1E6, A0A0E0D759, A0A0E0DDW7, A0A0E0DF14, A0A0E0DF15, A0A0E0DGP0, A0A0E0DJQ5, A0A0E0DU89, A0A0E0DXS4, A0A0E0DZY1, A0A0E0DZY7, A0A0E0E331, A0A0E0E909, A0A0E0E914, A0A0E0EAS2, A0A0E0ED83, A0A0E0EDA6, A0A0E0EDH6, A0A0E0EDJ5, A0A0E0EFT0, A0A0E0EGE1, A0A0E0EHT6, A0A0E0EKN4, A0A0E0EMR4, A0A0E0EPC3, A0A0E0EVY9, A0A0E0EXJ3, A0A0E0EZB0, A0A0E0EZB3, A0A0E0EZB4, A0A0E0FD23
Galactose mutarotase-like, and Glycosphingolipid biosynthesis - globo and isoglobo series: A0A0E0CBG1, A0A0E0CI12, A0A0E0CMC8, A0A0E0D1E6, A0A0E0D759, A0A0E0DF14, A0A0E0DF15, A0A0E0DU89, A0A0E0DZY7, A0A0E0E331, A0A0E0E909, A0A0E0ED83, A0A0E0EDA6, A0A0E0EDH6, A0A0E0EHT6, A0A0E0EPC3, A0A0E0EVY9, A0A0E0EXJ3, A0A0E0EZB0, A0A0E0EZB3, A0A0E0EZB4
Glycosphingolipid biosynthesis - globo and isoglobo series, and Beta-galactosidase: A0A0E0CBG1, A0A0E0CI12, A0A0E0D1E6, A0A0E0D759, A0A0E0DU89, A0A0E0E331, A0A0E0ED83, A0A0E0EDH6, A0A0E0EPC3, A0A0E0EZB0, A0A0E0EZB3, A0A0E0EZB4
Alpha galactosidase A, and Beta-galactosidase jelly roll domain: A0A0E0CBG1, A0A0E0D759, A0A0E0DU89, A0A0E0EZB0, A0A0E0EZB3
Galactose mutarotase-like, and Gfo/Idh/MocA-like oxidoreductase, C-terminal: A0A0E0DF14, A0A0E0DF15, A0A0E0DZY7, A0A0E0EDA6, A0A0E0EHT6, A0A0E0EVY9
Glycosyl hydrolases 36, and Glycosyl hydrolases family 32: A0A0E0BXQ9, A0A0E0CDE0, A0A0E0CLJ1, A0A0E0CXI0, A0A0E0DDW7, A0A0E0DGP0, A0A0E0DJQ5, A0A0E0DXS4, A0A0E0DZY1, A0A0E0E914, A0A0E0EAS2, A0A0E0EFT0, A0A0E0EGE1, A0A0E0EKN4, A0A0E0EMR4
Glycosyl hydrolases 36, and Glycosyl hydrolases family 32: A0A0E0BXQ9, A0A0E0CDE0, A0A0E0CLJ1, A0A0E0DGP0, A0A0E0DXS4, A0A0E0DZY1, A0A0E0E914, A0A0E0EAS2, A0A0E0EGE1, A0A0E0EKN4
Alpha-galactosidase activity, and Vps55/LEPROT: A0A0E0BXQ9, A0A0E0CDE0, A0A0E0DGP0, A0A0E0DZY1, A0A0E0EAS2
Glycoside hydrolase family 31, and N-glycan processing: A0A0E0BWI1, A0A0E0C0H0, A0A0E0C0P5, A0A0E0CAI1, A0A0E0CLQ8, A0A0E0CPF7, A0A0E0CX97, A0A0E0DN95, A0A0E0EAG8, A0A0E0ESV9
Galactose mutarotase-like, and MRH domain: A0A0E0BWI1, A0A0E0C0P5, A0A0E0CAI1, A0A0E0CLQ8, A0A0E0CX97
Glycosyl hydrolase family 1, and Glycosyl hydrolases family 9, Asp/Glu active sites: A0A0E0BWM2, A0A0E0BWN3, A0A0E0C9E5, A0A0E0C9E6, A0A0E0CCK1, A0A0E0CFB7, A0A0E0CR36, A0A0E0CX44, A0A0E0CZU3, A0A0E0CZY4, A0A0E0D556, A0A0E0D5B7, A0A0E0D691, A0A0E0D8R9, A0A0E0D9L1, A0A0E0DEP9, A0A0E0DG48, A0A0E0DG58, A0A0E0DQK6, A0A0E0DQL2, A0A0E0DQL7, A0A0E0DQM2, A0A0E0EFH3, A0A0E0EH33, A0A0E0EH37, A0A0E0EJ81, A0A0E0ETJ1, A0A0E0ETJ2, A0A0E0ETQ3, A0A0E0F0I8, A0A0E0F338, A0A0E0FCJ5, A0A0E0FD77
Glycosyl hydrolase family 1, and Glycosyl hydrolases family 9, Asp/Glu active sites: A0A0E0BWM2, A0A0E0BWN3, A0A0E0CCK1, A0A0E0CFB7, A0A0E0CR36, A0A0E0CX44, A0A0E0CZU3, A0A0E0CZY4, A0A0E0D691, A0A0E0D8R9, A0A0E0D9L1, A0A0E0DEP9, A0A0E0DG48, A0A0E0DG58, A0A0E0DQL2, A0A0E0DQL7, A0A0E0DQM2, A0A0E0EFH3, A0A0E0EH33, A0A0E0EH37, A0A0E0EJ81, A0A0E0ETJ1, A0A0E0ETJ2, A0A0E0ETQ3, A0A0E0F0I8, A0A0E0F338, A0A0E0FCJ5, A0A0E0FD77
Glycosyl hydrolase family 1, and Cellulose degradation: A0A0E0BWM2, A0A0E0BWN3, A0A0E0CCK1, A0A0E0CFB7, A0A0E0CX44, A0A0E0CZU3, A0A0E0CZY4, A0A0E0D691, A0A0E0D8R9, A0A0E0D9L1, A0A0E0DEP9, A0A0E0DG48, A0A0E0DG58, A0A0E0DQL2, A0A0E0DQL7, A0A0E0DQM2, A0A0E0EFH3, A0A0E0EH33, A0A0E0EH37, A0A0E0EJ81, A0A0E0ETJ1, A0A0E0F0I8, A0A0E0FD77
Glycosyl hydrolase family 1, and Cellulose degradation: A0A0E0CFB7, A0A0E0CX44, A0A0E0CZU3, A0A0E0D691, A0A0E0D8R9, A0A0E0DEP9, A0A0E0DG48, A0A0E0DG58, A0A0E0DQL2, A0A0E0DQL7, A0A0E0EFH3, A0A0E0EH33, A0A0E0EH37, A0A0E0EJ81, A0A0E0ETJ1, A0A0E0FD77
Mixed, incl. Glycosyl hydrolases family 1, N-terminal conserved site, and Cellobiose glucosidase activity: A0A0E0CX44, A0A0E0D691, A0A0E0D8R9, A0A0E0DEP9, A0A0E0DG48, A0A0E0DG58, A0A0E0DQL2, A0A0E0EFH3, A0A0E0EH33, A0A0E0EJ81, A0A0E0FD77
Glycosyl hydrolases family 1, N-terminal conserved site, and Cellobiose glucosidase activity: A0A0E0D691, A0A0E0DG48, A0A0E0DQL2, A0A0E0EFH3, A0A0E0EH33, A0A0E0EJ81
Mixed, incl. Ether metabolic process, and Cellobiose glucosidase activity: A0A0E0CX44, A0A0E0D8R9, A0A0E0DEP9, A0A0E0DG58, A0A0E0FD77
